# Cell wall organisation > sporopollenin > exine wall formation > primexine deposition factor (NPU)

Organism: Lotus japonicus
Source: MapMan bin assignment (PLAZA 5.0)

Genes assigned to this bin (1):
- Lj1g0012647

Identifier: 21.8.3.3
Parent bin: Cell wall organisation > sporopollenin > exine wall formation
